One subsystem of EMBL GEMs Roseibacterium elongatum DSM 19469 DFL 43, a genome-scale metabolic model of Roseibacterium elongatum DSM 19469 DFL 43: 4 reactions and 3 genes.
The model file names no subsystems; reactions are grouped by the subsystem or pathway that their identifiers have in BiGG, VMH, KEGG or MetaCyc, so a group may be only a fragment of its pathway.

- DAMP + DATP <=> 2 DADP in the cytosol. Adenylate kinase (d form), encoded by WP_025310909.1.
- CMP + CTP <=> 2 CDP in the cytosol. Adenylate kinase, encoded by WP_025311789.1.
- CTP + DCMP <=> CDP + DCDP in the cytosol. Adenylate kinase, encoded by WP_025311789.1.
- ATP + H+ + Sulfate => Adenosine 5'-phosphosulfate + Diphosphate in the cytosol. Sulfate adenylyltransferase (EC 2.7.7.4), encoded by WP_025312137.1.

Genes: WP_025310909.1, WP_025311789.1, WP_025312137.1

Subsystem: Nucleotides